S-adenosylmethioninamine biosynthesis in Trypanosoma rangeli

Class: Amine and polyamine biosynthesis. Proteins placed by automatic annotation (unreviewed entries).

Sub-pathway: S-adenosylmethioninamine from S-adenosyl-L-methionine
Step 1 of 1: adenosylmethionine decarboxylase (EC 4.1.1.50). Genes: TraAM80_00957 (A0A422P0V0)
  S-adenosyl-L-methionine + H(+) = S-adenosyl 3-(methylsulfanyl)propylamine + CO2 [RHEA:15981]

Not placed at a step:
Other members. Genes: TraAM80_00958 (A0A422P0Q5)
